MapMan bin: DNA damage response > homologous recombination repair (HR) > Smc5-Smc6 complex
Species: Zostera marina
Database: MapMan bin assignment (PLAZA 5.0)
Identifier: 14.3.6
Parent bin: DNA damage response > homologous recombination repair (HR)
Child terms with annotated genes: DNA damage response > homologous recombination repair (HR) > Smc5-Smc6 complex > NSE2-SMC5-SMC6 subcomplex (4); DNA damage response > homologous recombination repair (HR) > Smc5-Smc6 complex > NSE1-NSE3-NSE4 subcomplex (3); DNA damage response > homologous recombination repair (HR) > Smc5-Smc6 complex > NSE5-NSE6 subcomplex (2)

DNA damage response > homologous recombination repair (HR) > Smc5-Smc6 complex > NSE2-SMC5-SMC6 subcomplex (4):
- Zosma02g15410
- Zosma01g02160
- Zosma02g15420
- Zosma01g42430

DNA damage response > homologous recombination repair (HR) > Smc5-Smc6 complex > NSE1-NSE3-NSE4 subcomplex (3):
Zosma03g34130, Zosma03g30230, Zosma03g07500

DNA damage response > homologous recombination repair (HR) > Smc5-Smc6 complex > NSE5-NSE6 subcomplex (2):
- Zosma05g27440
- Zosma06g25170
